# O-Antigen repeat unit biosynthesis - Planococcus plakortidis
KEGG pathway ppla00542
Organism: Planococcus plakortidis (Prokaryotes > Bacteria > Bacilli > Planococcus)
Derived from the reference map by orthology, which does not show that the pathway is active here.
Class: Metabolism > Glycan biosynthesis and metabolism

Genes:
  BBI15_06495: undecaprenyl-phosphate alpha-N-acetylglucosaminyl 1-phosphate transferase [K02851; EC 2.7.8.33, 2.7.8.35]
